Other types of O-glycan biosynthesis - Peromyscus maniculatus bairdii (prairie deer mouse)
KEGG pathway pmav00514
Organism: Peromyscus maniculatus bairdii (prairie deer mouse) (Eukaryotes > Animals > Mammals > Rodents)
The steps and any description are KEGG's general ones. This genome's genes are matched to them by orthology.
Only part of this genome's gene assignments is listed here.
Class: Metabolism > Glycan biosynthesis and metabolism

[Reactions]
UDP-alpha-D-galactose + Procollagen 5-hydroxy-L-lysine <=> UDP + 5-(D-Galactosyloxy)-L-lysine-procollagen (R03380, EC 2.4.1.50). Catalysed by collagen beta-1,O-galactosyltransferase: Colgalt2 (102926008), Colgalt1 (143269010); lysyl hydroxylase/galactosyltransferase/glucosyltransferase: Plod3 (102907476).
UDP-glucose + 5-(D-Galactosyloxy)-L-lysine-procollagen <=> UDP + 1,2-D-Glucosyl-5-D-(galactosyloxy)-L-lysine-procollagen (R04491, EC 2.4.1.66). Catalysed by lysyl hydroxylase/galactosyltransferase/glucosyltransferase: Plod3.
UDP-D-galactose + Tn antigen <=> UDP + Thomsen-Friedenreich antigen (R05908, EC 2.4.1.122). Catalysed by glycoprotein-N-acetylgalactosamine 3-beta-galactosyltransferase: C1galt1 (102920568); C1GALT1-specific chaperone 1: C1galt1c1 (102923090).
Dolichyl phosphate D-mannose + [Protein]-L-serine <=> Dolichyl phosphate + G13027 (R07620, EC 2.4.1.109). Catalysed by dolichyl-phosphate-mannose-protein mannosyltransferase: Pomt2 (102921791), Pomt1 (102927233).
UDP-D-xylose + G13051 <=> UDP + G03532 (R09290, EC 2.4.2.42). Catalysed by UDP-D-xylose:beta-D-glucoside alpha-1,3-D-xylosyltransferase: Gxylt2 (102908194), Gxylt1 (102918643).
GDP-L-fucose + [Protein]-L-serine <=> GDP + G13052 (R09295, EC 2.4.1.221). Catalysed by peptide-O-fucosyltransferase: Pofut2 (102905199), Pofut1 (102916334).
UDP-N-acetyl-D-glucosamine + G13052 <=> UDP + G13053 (R09296, EC 2.4.1.222). Catalysed by fringe: Lfng (102908596), Rfng (102911016), Mfng (102913396).
CMP-N-acetylneuraminate + G13054 <=> CMP + G05914 (R09297, EC 2.4.3.6). Catalysed by N-acetyllactosaminide alpha-2,3-sialyltransferase (sialyltransferase 6): St3gal3 (102924225).
CMP-N-acetylneuraminate + G13054 <=> CMP + G10982 (R09298, EC 2.4.3.1). Catalysed by beta-galactoside alpha-2,6-sialyltransferase (sialyltransferase 1): St6gal1 (102917784); beta-galactoside alpha-2,6-sialyltransferase (sialyltransferase 2): St6gal2 (102920995).
UDP-D-galactose + G13053 <=> UDP + G13054 (R09299, EC 2.4.1.-). Catalysed by beta-1,4-galactosyltransferase 1: B4galt1 (102919660); beta-1,4-galactosyltransferase 2: B4galt2 (102923300); beta-1,4-galactosyltransferase 3: B4galt3 (102918610).
UDP-N-acetyl-D-glucosamine + [Protein]-L-serine <=> UDP + G12573 (R09304, EC 2.4.1.255). Catalysed by protein O-GlcNAc transferase: Ogt (102906414); EGF domain-specific O-GlcNAc transferase: Eogt (102923767).
UDP-D-glucose + [Protein]-L-serine <=> UDP + G13051 (R09315, EC 2.4.1.376). Catalysed by EGF-domain serine glucosyl/xylosyltransferase: Poglut1 (102916484).
UDP-D-glucose + G13052 <=> UDP + G10981 (R09316, EC 2.4.1.-). Catalysed by UDP-glucose:O-linked fucose beta-1,3-glucosyltransferase: B3glct (102903914).
UDP-D-xylose + G03532 <=> UDP + G10913 (R12637, EC 2.4.2.62). Catalysed by xylosyl alpha-1,3-xylosyltransferase: Xxylt1 (102921406).
